A KEGG organism pathway
Organism: Cetorhinus maximus (basking shark)
Genes are placed on KEGG's reference pathway by orthology. The organism may not use every step.
Only part of this genome's gene assignments is listed here.

[Reactions]
- Propanoyl-CoA => (S)-Methylmalonyl-CoA. ATP + Propanoyl-CoA + HCO3- <=> ADP + Orthophosphate + (S)-Methylmalonyl-CoA (R01859, EC 6.4.1.3). Catalysed by propionyl-CoA carboxylase beta subunit: pccb (144693700).
- (R)-Methylmalonyl-CoA <=> Succinyl-CoA (R00833, EC 5.4.99.2). Catalysed by methylmalonyl-CoA mutase: mmut (144680718).
- Hydroxypyruvate => D-Glycerate. D-Glycerate + NAD+ <=> Hydroxypyruvate + NADH + H+ (R01388, EC 1.1.1.81). Catalysed by glyoxylate/hydroxypyruvate reductase: LOC144697987 (144697987).
- Hydroxypyruvate => D-Glycerate. D-Glycerate + NADP+ <=> Hydroxypyruvate + NADPH + H+ (R01392, EC 1.1.1.79, 1.1.1.81). Catalysed by glyoxylate/hydroxypyruvate reductase: LOC144697987.
- Glycine => Ammonia. Glycine + Tetrahydrofolate + NAD+ <=> 5,10-Methylenetetrahydrofolate + Ammonia + CO2 + NADH + H+ (R01221, EC 1.4.1.27). Catalysed by dihydrolipoyl dehydrogenase: dld (144676569).
- Citrate <=> cis-Aconitate. Citrate <=> cis-Aconitate + H2O (R01325, EC 4.2.1.3). Catalysed by aconitate hydratase: aco1 (144667847), aco2 (144669544).
- cis-Aconitate <=> Isocitrate. Isocitrate <=> cis-Aconitate + H2O (R01900, EC 4.2.1.3). Catalysed by aconitate hydratase: aco1, aco2.
- (S)-Malate <=> Oxaloacetate. (S)-Malate + NAD+ <=> Oxaloacetate + NADH + H+ (R00342, EC 1.1.1.37). Catalysed by malate dehydrogenase: mdh2 (144684642).
- Glycolate <=> Glyoxylate. Glycolate + NADP+ <=> Glyoxylate + NADPH + H+ (R00465, EC 1.1.1.79). Catalysed by glyoxylate/hydroxypyruvate reductase: LOC144697987.
- Acetate => Acetyl-CoA. ATP + Acetate + CoA <=> AMP + Diphosphate + Acetyl-CoA (R00235, EC 6.2.1.1). Catalysed by acetyl-CoA synthetase: acss2 (144688493).

This pathway is Glyoxylate and dicarboxylate metabolism - Cetorhinus maximus (basking shark).
KEGG pathway cmam00630
Class: Metabolism > Carbohydrate metabolism
